PpGpp biosynthesis in Hominimerdicola alba 8

Class: Purine metabolism. Proteins placed by automatic annotation (unreviewed entries).

Sub-pathway: ppGpp from GTP
Step 1 of 2: GTP diphosphokinase (EC 2.7.6.5). Genes: relA (CUS_6826, E9SC10)
  GTP + ATP = guanosine 3'-diphosphate 5'-triphosphate + AMP [RHEA:22088]

Not placed at a step:
Other members. Genes: CUS_5058 (E9SDA5)
